Organism: Calidifontibacter indicus. Proteins placed by automatic annotation (unreviewed entries).

Member. Genes: DFJ65_2372 (A0A3D9UPX1)
  1,2-di-(9Z-octadecenoyl)-sn-glycero-3-cytidine-5'-diphosphate + 1D-myo-inositol 3-phosphate = 1,2-di-(9Z-octadecenoyl)-sn-glycero-3-phospho-(1D-myo-inositol-3-phosphate) + CMP + H(+) [RHEA:61216]
  a CDP-1,2-diacyl-sn-glycerol + 1D-myo-inositol 3-phosphate = a 1,2-diacyl-sn-glycero-3-phospho-(1D-myo-inositol-3-phosphate) + CMP + H(+) [RHEA:60504]

Pathway: phosphatidylinositol phosphate biosynthesis (phospholipid metabolism) in Calidifontibacter indicus.
